AMP biosynthesis via salvage pathway in Granulicella aggregans

Class: Purine metabolism. Proteins placed by automatic annotation (unreviewed entries).

Sub-pathway: AMP from ADP
Step 1 of 1: adenylate kinase (EC 2.7.4.3). Genes: adk (HDF16_000758, A0A7W8E2E0)
  AMP + ATP = 2 ADP [RHEA:12973]

Sub-pathway: AMP from adenine
Step 1 of 1: adenine phosphoribosyltransferase (EC 2.4.2.7). Genes: apt (HDF16_001335, A0A7W7ZB49)
  AMP + diphosphate = 5-phospho-alpha-D-ribose 1-diphosphate + adenine [RHEA:16609]
